Nucleotide metabolism > pyrimidines > de novo biosynthesis
Triticum turgidum, MapMan bin assignment (PLAZA 5.0)

Identifier: 6.2.1
Parent bin: Nucleotide metabolism > pyrimidines
Child terms with annotated genes: Nucleotide metabolism > pyrimidines > de novo biosynthesis > carbamoyl phosphate synthetase heterodimer (4); Nucleotide metabolism > pyrimidines > de novo biosynthesis > aspartate transcarbamoylase (2); Nucleotide metabolism > pyrimidines > de novo biosynthesis > dihydroorotase (2); Nucleotide metabolism > pyrimidines > de novo biosynthesis > dihydroorotate dehydrogenase (2); Nucleotide metabolism > pyrimidines > de novo biosynthesis > UMP synthase (3); Nucleotide metabolism > pyrimidines > de novo biosynthesis > CTP synthetase (9)

Nucleotide metabolism > pyrimidines > de novo biosynthesis > carbamoyl phosphate synthetase heterodimer (4):
TRITD3Av1G130530, TRITD3Bv1G119630, TRITD5Av1G116540, TRITD5Bv1G096420

Nucleotide metabolism > pyrimidines > de novo biosynthesis > aspartate transcarbamoylase (2):
TRITD5Av1G083160 TRITD5Bv1G066660

Nucleotide metabolism > pyrimidines > de novo biosynthesis > dihydroorotase (2):
TRITD3Av1G181780, TRITD3Bv1G162890

Nucleotide metabolism > pyrimidines > de novo biosynthesis > dihydroorotate dehydrogenase (2):
TRITD2Av1G286580, TRITD2Bv1G255550

Nucleotide metabolism > pyrimidines > de novo biosynthesis > UMP synthase (3):
TRITD3Bv1G264250, TRITD3Av1G269490, TRITD3Av1G269620

Nucleotide metabolism > pyrimidines > de novo biosynthesis > CTP synthetase (9):
TRITD1Av1G219080, TRITD3Bv1G130840, TRITD3Av1G147090, TRITD1Bv1G217260, TRITD5Av1G048200, TRITD3Bv1G137940, TRITD1Av1G224920, TRITD3Av1G157390, TRITD1Bv1G222670
